L-tryptophan biosynthesis in Saccharothrix carnea

Class: Amino-acid biosynthesis. Proteins placed by automatic annotation (unreviewed entries).

Sub-pathway: L-tryptophan from chorismate
Step 1 of 5: anthranilate synthase (EC 4.1.3.27). Genes: trpE (B0I31_101176, A0A2P8IHM0)
  chorismate + L-glutamine = anthranilate + pyruvate + L-glutamate + H(+) [RHEA:21732]
Step 2 of 5: anthranilate phosphoribosyltransferase (EC 2.4.2.18). Genes: trpD (B0I31_103201, A0A2P8IDB3)
  N-(5-phospho-beta-D-ribosyl)anthranilate + diphosphate = 5-phospho-alpha-D-ribose 1-diphosphate + anthranilate [RHEA:11768]
Step 3 of 5: phosphoribosylanthranilate isomerase (EC 5.3.1.24). Genes: trpF (B0I31_11752, A0A2P8I057)
  N-(5-phospho-beta-D-ribosyl)anthranilate = 1-(2-carboxyphenylamino)-1-deoxy-D-ribulose 5-phosphate [RHEA:21540]
Step 4 of 5: indole-3-glycerol-phosphate synthase (EC 4.1.1.48). Genes: trpC (B0I31_101174, A0A2P8IHL0)
  1-(2-carboxyphenylamino)-1-deoxy-D-ribulose 5-phosphate + H(+) = (1S,2R)-1-C-(indol-3-yl)glycerol 3-phosphate + CO2 + H2O [RHEA:23476]
Step 5 of 5: tryptophan synthase (EC 4.2.1.20). Genes: trpB (B0I31_11850, A0A2P8HZT9), trpA (B0I31_11851, A0A2P8HZV1), trpA (B0I31_101172, A0A2P8IHJ7), trpB (B0I31_101173, A0A2P8IHK7)
  (1S,2R)-1-C-(indol-3-yl)glycerol 3-phosphate + L-serine = D-glyceraldehyde 3-phosphate + L-tryptophan + H2O [RHEA:10532]
